# Vradi0374s00040 targets

Organism: Vigna radiata
Source: PlantRegMap
Method: promoter scan with the factor's binding motif, no further support

Genes with the motif in their promoter (722):
Vradi07g21010, Vradi05g19830, Vradi08g22030, Vradi0007s01820, Vradi08g22140, Vradi0155s00010, Vradi09g07980, Vradi10g12570, Vradi07g10530, Vradi07g30250, Vradi05g11400, Vradi05g10140, Vradi0160s00330, Vradi07g10790, Vradi0160s00200, Vradi01g02480, Vradi03g04240, Vradi07g06170, Vradi07g11590, Vradi09g04400, Vradi06g03270, Vradi05g21740, Vradi05g00440, Vradi05g07990, Vradi11g00930,
Vradi1137s00010, Vradi04g07080, Vradi0043s00240, Vradi11g02830, Vradi0051s00130, Vradi0043s00760, Vradi07g05490, Vradi03g06980, Vradi06g05070, Vradi02g02090, Vradi06g16300, Vradi0160s00140, Vradi05g06420, Vradi04g07720, Vradi06g07220, Vradi06g05200, Vradi09g00550, Vradi05g15830, Vradi08g12360, Vradi01g08090, Vradi10g12210, Vradi11g06800, Vradi0007s00710, Vradi08g04580, Vradi07g01550,
Vradi07g14560, Vradi06g00300, Vradi03g07640, Vradi03g06870, Vradi07g15770, Vradi07g21930, Vradi07g14820, Vradi06g01420, Vradi02g01950, Vradi0129s00280, Vradi10g10460, Vradi08g21960, Vradi0320s00070, Vradi04g03070, Vradi0288s00020, Vradi07g12390, Vradi06g16040, Vradi07g02880, Vradi08g17120, Vradi07g03030, Vradi02g03680, Vradi11g07710, Vradi07g22890, Vradi07g20680, Vradi02g08660,
Vradi09g03010, Vradi08g07210, Vradi09g00380, Vradi11g02600, Vradi07g31420, Vradi03g07090, Vradi06g12990, Vradi07g24780, Vradi06g15530, Vradi05g13940, Vradi0239s00050, Vradi0146s00230, Vradi05g22900, Vradi10g08320, Vradi06g05230, Vradi11g03250, Vradi01g09750, Vradi10g06770, Vradi08g16460, Vradi05g17850, Vradi08g22020, Vradi01g01180, Vradi03g07430, Vradi07g30690, Vradi01g04440,
Vradi07g29980, Vradi03g04620, Vradi0048s00400, Vradi04g02470, Vradi0410s00040, Vradi07g20310, Vradi05g15470, Vradi05g15560, Vradi05g00660, Vradi07g31200, Vradi08g07950, Vradi0086s00550, Vradi01g09710, Vradi02g02710, Vradi01g14410, Vradi07g00570, Vradi10g08690, Vradi11g12110, Vradi0048s00670, Vradi10g00020, Vradi07g26370, Vradi08g16410, Vradi0215s00050, Vradi10g04250, Vradi0198s00100,
Vradi0267s00140, Vradi02g08130, Vradi07g21420, Vradi0365s00030, Vradi10g10830, Vradi02g06160, Vradi07g09170, Vradi0073s00270, Vradi0190s00350, Vradi08g10140, Vradi0207s00130, Vradi07g09880, Vradi02g02050, Vradi04g00490, Vradi11g04520, Vradi07g03440, Vradi04g02610, Vradi10g07900, Vradi08g23020, Vradi04g05550, Vradi08g09490, Vradi04g04780, Vradi0023s00820, Vradi09g02910, Vradi0051s00150,
Vradi0048s00870, Vradi07g27840, Vradi05g22510, Vradi0007s01870, Vradi0134s00250, Vradi07g01910, Vradi07g19000, Vradi11g05730, Vradi0023s00660, Vradi11g04920, Vradi06g12780, Vradi11g05350, Vradi06g08810, Vradi07g06470, Vradi08g22960, Vradi11g04700, Vradi0070s00390, Vradi06g00050, Vradi07g00190, Vradi10g03370, Vradi10g10710, Vradi05g18820, Vradi06g02440, Vradi05g17830, Vradi01g01190,
Vradi11g00760, Vradi10g02400, Vradi04g09670, Vradi01g11700, Vradi07g07240, Vradi0091s00060, Vradi11g02660, Vradi09g09820, Vradi0421s00080, Vradi07g28240, Vradi0321s00020, Vradi07g29040, Vradi08g12860, Vradi03g00360, Vradi0043s00120, Vradi05g01660, Vradi08g22810, Vradi08g07940, Vradi01g12140, Vradi08g19410, Vradi08g02470, Vradi08g05710, Vradi07g18490, Vradi08g04180, Vradi03g04520,
Vradi05g02710, Vradi0223s00270, Vradi05g16350, Vradi03g05670, Vradi11g13420, Vradi11g11290, Vradi07g14670, Vradi07g13850, Vradi06g11830, Vradi07g23520, Vradi06g11640, Vradi07g15200, Vradi10g06420, Vradi0137s00040, Vradi06g01090, Vradi10g10720, Vradi08g06240, Vradi05g14840, Vradi0264s00090, Vradi05g00300, Vradi06g07620, Vradi04g03910, Vradi0347s00040, Vradi09g02530, Vradi0332s00180,
Vradi05g15600, Vradi05g03350, Vradi11g12600, Vradi0178s00030, Vradi07g00590, Vradi10g11350, Vradi07g25940, Vradi0246s00330, Vradi05g17760, Vradi03g01180, Vradi04g02000, Vradi01g11640, Vradi05g06960, Vradi05g20140, Vradi11g02590, Vradi05g23160, Vradi09g09730, Vradi04g07820, Vradi01g12610, Vradi0223s00130, Vradi08g11430, Vradi06g00650, Vradi0315s00080, Vradi07g14850, Vradi08g11380,
Vradi08g03250, Vradi0421s00130, Vradi07g27870, Vradi06g02060, Vradi0264s00210, Vradi0184s00030, Vradi06g09450, Vradi10g10470, Vradi0023s00910, Vradi07g24260, Vradi02g08510, Vradi07g14700, Vradi02g12590, Vradi10g02010, Vradi0147s00080, Vradi06g07770, Vradi07g30640, Vradi01g14580, Vradi01g01650, Vradi05g03540, Vradi11g02420, Vradi07g01720, Vradi0083s00380, Vradi0070s00420, Vradi03g09540,
Vradi11g10080, Vradi01g12970, Vradi03g09250, Vradi08g14250, Vradi08g21340, Vradi0339s00060, Vradi08g01220, Vradi0007s01130, Vradi05g14040, Vradi08g03750, Vradi07g29710, Vradi0043s00080, Vradi06g11410, Vradi08g05700, Vradi0195s00020, Vradi05g15230, Vradi05g11660, Vradi06g04040, Vradi01g06780, Vradi0083s01080, Vradi05g13450, Vradi08g02270, Vradi07g11050, Vradi07g03770, Vradi06g04350,
Vradi08g12200, Vradi11g06470, Vradi06g00060, Vradi04g02910, Vradi03g06230, Vradi01g04370, Vradi07g21560, Vradi0153s00540, Vradi0083s00310, Vradi07g04870, Vradi0349s00120, Vradi10g07200, Vradi06g15350, Vradi0169s00040, Vradi08g21080, Vradi06g15690, Vradi05g17670, Vradi0415s00060, Vradi07g14350, Vradi03g06060, Vradi05g22740, Vradi05g00620, Vradi05g06070, Vradi04g04270, Vradi0048s00150,
Vradi07g11680, Vradi06g03970, Vradi0051s00640, Vradi01g02590, Vradi07g24530, Vradi02g00550, Vradi08g16250, Vradi0086s00270, Vradi08g18520, Vradi01g00420, Vradi08g07860, Vradi0282s00080, Vradi05g17580, Vradi08g16320, Vradi08g00570, Vradi09g07690, Vradi07g22370, Vradi03g01230, Vradi06g05600, Vradi11g12050, Vradi10g05940, Vradi06g07600, Vradi04g05400, Vradi08g01300, Vradi11g00780,
Vradi0180s00170, Vradi02g13530, Vradi11g08600, Vradi04g05390, Vradi01g12490, Vradi08g09180, Vradi01g06440, Vradi0187s00070, Vradi10g07330, Vradi11g10650, Vradi0158s00550, Vradi11g08130, Vradi10g12920, Vradi02g07270, Vradi0133s00110, Vradi0194s00310, Vradi10g10100, Vradi07g10520, Vradi01g07700, Vradi0215s00010, Vradi0007s01370, Vradi0134s00560, Vradi0023s00980, Vradi09g00130, Vradi02g12740,
Vradi02g00980, Vradi05g10540, Vradi02g03160, Vradi02g02750, Vradi01g00960, Vradi0268s00040, Vradi07g01580, Vradi04g05950, Vradi09g08640, Vradi07g16070, Vradi05g06380, Vradi0134s00470, Vradi07g01480, Vradi08g11470, Vradi08g15210, Vradi05g08930, Vradi03g01940, Vradi0190s00170, AUX22D, Vradi08g09970, Vradi11g03220, Vradi04g10490, Vradi01g09180, Vradi01g07750, Vradi02g12730,
Vradi11g11740, Vradi07g26110, Vradi10g09050, Vradi11g05280, Vradi02g02260, Vradi08g18750, Vradi10g02790, Vradi07g24840, Vradi0176s00040, Vradi07g13470, Vradi07g30800, Vradi05g04260, Vradi05g09380, Vradi05g02470, Vradi0871s00020, Vradi07g00040, Vradi04g00590, Vradi05g08780, Vradi07g30630, Vradi07g08600, Vradi11g12920, Vradi0364s00080, Vradi0111s00370, Vradi11g11830, Vradi09g07570,
Vradi0007s01110, Vradi08g20260, Vradi01g13880, Vradi02g03420, Vradi08g00860, Vradi04g02520, Vradi02g13300, Vradi0111s00310, Vradi07g08380, Vradi0399s00040, Vradi0264s00030, Vradi03g03550, Vradi10g07920, Vradi07g06390, Vradi07g08090, Vradi07g17600, Vradi05g04740, Vradi01g05110, Vradi08g17780, Vradi06g13390, Vradi07g03150, Vradi0161s00110, Vradi05g07220, Vradi11g08550, Vradi07g18450,
Vradi04g09100, Vradi04g08810, Vradi02g09570, Vradi01g06380, Vradi09g07500, Vradi07g06950, Vradi0315s00040, Vradi07g16600, Vradi0169s00210, Vradi0043s00510, Vradi05g01450, Vradi07g23540, Vradi11g12010, Vradi02g07720, Vradi05g05300, Vradi11g09500, Vradi08g22450, Vradi0111s00230, Vradi0158s00570, Vradi04g06950, Vradi10g11290, Vradi01g03540, Vradi04g04300, Vradi02g10480, Vradi08g08150,
Vradi05g02040, Vradi07g12070, Vradi07g19830, Vradi07g14740, Vradi02g09630, Vradi05g08360, Vradi0083s00940, Vradi0007s00500, Vradi11g08850, Vradi06g04890, Vradi04g01700, Vradi06g09890, Vradi08g05000, Vradi04g04500, Vradi11g09940, Vradi08g05430, Vradi06g15180, Vradi07g27640, Vradi08g14890, Vradi07g24770, Vradi11g02840, Vradi10g04110, Vradi08g04170, Vradi02g01040, Vradi07g08200,
Vradi05g07140, Vradi07g20100, Vradi08g08200, Vradi11g10500, Vradi0023s00420, Vradi05g02140, Vradi11g10390, Vradi0565s00010, Vradi07g07090, Vradi04g08820, Vradi0185s00040, Vradi10g09120, Vradi02g13510, Vradi07g05470, Vradi07g01540, Vradi04g01780, Vradi05g10740, Vradi11g07460, Vradi08g23120, Vradi05g23140, Vradi0153s00250, Vradi07g24290, Vradi07g19010, Vradi10g02970, Vradi01g06590,
Vradi09g09130, Vradi08g22060, Vradi01g10260, Vradi05g09160, Vradi07g04350, Vradi09g05100, Vradi05g03210, Vradi0051s00380, Vradi02g12690, Vradi02g02030, Vradi07g24460, Vradi08g11780, Vradi07g09300, Vradi09g01670, Vradi06g04270, Vradi04g08620, Vradi06g10200, Vradi05g05890, Vradi06g10820, Vradi02g04620, Vradi05g14160, Vradi07g08910, Vradi08g03100, Vradi05g21630, Vradi08g15970,
Vradi01g00560, Vradi0214s00210, Vradi0023s00320, Vradi10g07240, Vradi05g08640, Vradi11g02410, Vradi0147s00190, Vradi08g08630, Vradi07g30200, Vradi06g06180, Vradi05g11750, Vradi07g23380, Vradi07g08350, Vradi09g06740, Vradi01g12500, Vradi11g07900, Vradi08g10980, Vradi04g11060, Vradi06g11560, Vradi0154s00070, Vradi04g10510, Vradi10g10050, Vradi06g13930, Vradi11g02210, Vradi06g01660,
Vradi08g22730, Vradi07g06480, Vradi0322s00100, Vradi04g02690, Vradi02g09270, Vradi01g10370, Vradi02g13500, Vradi08g12830, Vradi0399s00030, Vradi0146s00020, Vradi05g12980, Vradi05g10320, Vradi02g04720, Vradi05g03380, Vradi09g03790, Vradi05g15210, Vradi06g00640, Vradi0223s00360, Vradi05g15890, Vradi05g00860, Vradi0161s00100, Vradi02g03510, Vradi11g07730, Vradi01g11900, Vradi0189s00040,
Vradi05g14950, Vradi0183s00180, Vradi06g06110, Vradi05g21570, Vradi01g00290, Vradi10g07890, Vradi08g14060, Vradi02g08560, Vradi01g02140, Vradi0007s02310, Vradi08g13270, Vradi07g17370, Vradi02g06720, Vradi07g26740, Vradi04g02740, Vradi0276s00020, Vradi07g29870, Vradi07g22300, Vradi10g03760, Vradi10g11210, Vradi0161s00120, Vradi0390s00060, Vradi01g05160, Vradi0160s00270, Vradi09g09190,
Vradi08g03620, Vradi11g08050, Vradi08g20760, Vradi01g04570, Vradi10g10270, Vradi0373s00070, Vradi05g16270, Vradi01g09590, Vradi03g04250, Vradi10g13000, Vradi08g22260, Vradi04g03920, Vradi0337s00110, Vradi10g03260, Vradi01g06420, Vradi05g01480, Vradi03g01650, Vradi09g03430, Vradi0471s00010, Vradi0129s00090, Vradi05g21230, Vradi07g27310, Vradi03g03410, Vradi08g07440, Vradi07g30020,
Vradi01g09070, Vradi07g26380, Vradi0108s00130, Vradi09g01310, Vradi07g18630, Vradi03g01310, Vradi05g21170, Vradi03g06370, Vradi02g06570, Vradi08g22240, Vradi0086s00440, Vradi04g03520, Vradi07g10940, Vradi0221s00120, Vradi07g10430, Vradi11g05380, Vradi0007s00840, Vradi04g01750, Vradi01g13610, Vradi10g00510, Vradi0319s00040, Vradi07g11290, Vradi05g11270, Vradi08g09380, Vradi02g10100,
Vradi10g05470, Vradi06g09480, Vradi04g00970, Vradi0043s00010, Vradi08g03020, Vradi04g09800, Vradi08g20730, Vradi07g04780, Vradi0406s00010, Vradi01g05650, Vradi2142s00010, Vradi0154s00320, Vradi07g08570, Vradi09g03920, Vradi0007s02290, Vradi11g06820, Vradi01g03630, Vradi05g03960, Vradi01g09530, Vradi11g07790, Vradi08g04560, Vradi08g00580, Vradi07g29240, Vradi07g04430, Vradi10g05080,
Vradi0410s00020, Vradi02g09000, Vradi07g16520, Vradi09g07970, Vradi02g10620, Vradi08g13740, Vradi03g08540, Vradi01g13280, Vradi0275s00100, Vradi08g00100, Vradi08g08580, Vradi11g03660, Vradi11g05610, Vradi08g18430, Vradi06g09560, Vradi05g11640, Vradi07g30340, Vradi01g08290, Vradi01g02460, Vradi01g08300, Vradi06g02220, Vradi02g09700
